# RNA processing > pre-mRNA splicing > spliceosome-associated non-snRNP MOS4-associated complex (MAC) > associated components

Organism: Malus domestica
Source: MapMan bin assignment (PLAZA 5.0)

RNA processing > pre-mRNA splicing > spliceosome-associated non-snRNP MOS4-associated complex (MAC) > associated components > component MAC5 (3):
- MD01G1110000
- MD07G1175800
- MD16G1006600

RNA processing > pre-mRNA splicing > spliceosome-associated non-snRNP MOS4-associated complex (MAC) > associated components > component Bud13 (1):
MD16G1006500

RNA processing > pre-mRNA splicing > spliceosome-associated non-snRNP MOS4-associated complex (MAC) > associated components > component Prp17 (2):
MD13G1091700, MD16G1092300

RNA processing > pre-mRNA splicing > spliceosome-associated non-snRNP MOS4-associated complex (MAC) > associated components > component SKIP/MAC6 (4):
MD02G1060600, MD02G1060700, MD02G1060800, MD15G1194300

RNA processing > pre-mRNA splicing > spliceosome-associated non-snRNP MOS4-associated complex (MAC) > associated components > component MAC7 (2):
MD02G1293400 MD07G1033300

RNA processing > pre-mRNA splicing > spliceosome-associated non-snRNP MOS4-associated complex (MAC) > associated components > component ISY1/MAC8 (1):
- MD12G1216200

RNA processing > pre-mRNA splicing > spliceosome-associated non-snRNP MOS4-associated complex (MAC) > associated components > component SYF1/MAC9 (2):
MD10G1302200, MD05G1324400

RNA processing > pre-mRNA splicing > spliceosome-associated non-snRNP MOS4-associated complex (MAC) > associated components > component CRN/MAC10 (4):
MD08G1045500, MD06G1102000, MD14G1121300, MD08G1044800

RNA processing > pre-mRNA splicing > spliceosome-associated non-snRNP MOS4-associated complex (MAC) > associated components > component SYF2 (1):
MD05G1122700

RNA processing > pre-mRNA splicing > spliceosome-associated non-snRNP MOS4-associated complex (MAC) > associated components > component MOS2 (2):
MD11G1222200, MD03G1208000

RNA processing > pre-mRNA splicing > spliceosome-associated non-snRNP MOS4-associated complex (MAC) > associated components > component Bud31 (4):
MD00G1001900, MD06G1015500, MD12G1021200, MD14G1018400

Identifier: 16.2.5.2
Parent bin: RNA processing > pre-mRNA splicing > spliceosome-associated non-snRNP MOS4-associated complex (MAC)
Child terms with annotated genes: RNA processing > pre-mRNA splicing > spliceosome-associated non-snRNP MOS4-associated complex (MAC) > associated components > component MAC5 (3); RNA processing > pre-mRNA splicing > spliceosome-associated non-snRNP MOS4-associated complex (MAC) > associated components > component Bud13 (1); RNA processing > pre-mRNA splicing > spliceosome-associated non-snRNP MOS4-associated complex (MAC) > associated components > component Prp17 (2); RNA processing > pre-mRNA splicing > spliceosome-associated non-snRNP MOS4-associated complex (MAC) > associated components > component SKIP/MAC6 (4); RNA processing > pre-mRNA splicing > spliceosome-associated non-snRNP MOS4-associated complex (MAC) > associated components > component MAC7 (2); RNA processing > pre-mRNA splicing > spliceosome-associated non-snRNP MOS4-associated complex (MAC) > associated components > component ISY1/MAC8 (1); RNA processing > pre-mRNA splicing > spliceosome-associated non-snRNP MOS4-associated complex (MAC) > associated components > component SYF1/MAC9 (2); RNA processing > pre-mRNA splicing > spliceosome-associated non-snRNP MOS4-associated complex (MAC) > associated components > component CRN/MAC10 (4); RNA processing > pre-mRNA splicing > spliceosome-associated non-snRNP MOS4-associated complex (MAC) > associated components > component SYF2 (1); RNA processing > pre-mRNA splicing > spliceosome-associated non-snRNP MOS4-associated complex (MAC) > associated components > component MOS2 (2); RNA processing > pre-mRNA splicing > spliceosome-associated non-snRNP MOS4-associated complex (MAC) > associated components > component Bud31 (4)
